# Glycosaminoglycan biosynthesis - heparan sulfate / heparin - Chelonus insularis
KEGG pathway cins00534
Organism: Chelonus insularis (Eukaryotes > Animals > Insects > Hymenoptera)
Genes are placed on KEGG's reference pathway by orthology. The organism may not use every step.
Class: Metabolism > Glycan biosynthesis and metabolism

## Glycosaminoglycan biosynthesis, linkage tetrasaccharide (module M00057, complete in this genome)
Step 1: [Protein]-L-serine => (Xyl)1 (Ser)1. UDP-D-xylose + [Protein]-L-serine <=> UDP + G00154 (R05925, EC 2.4.2.26). Catalysed by protein xylosyltransferase: oxt (118071645).
Step 2: (Xyl)1 (Ser)1 => (Gal)1 (Xyl)1 (Ser)1. UDP-D-galactose + G00154 <=> UDP + G00155 (R05926, EC 2.4.1.133). Catalysed by xylosylprotein 4-beta-galactosyltransferase: beta4GalT7 (118072977).
Step 3: (Gal)1 (Xyl)1 (Ser)1 => (Gal)2 (Xyl)1 (Ser)1. UDP-D-galactose + G00155 <=> UDP + G00156 (R05927, EC 2.4.1.134). Catalysed by galactosylxylosylprotein 3-beta-galactosyltransferase: beta3GalTII (118064670).
Step 4: (Gal)2 (Xyl)1 (Ser)1 => (Gal)2 (GlcA)1 (Xyl)1 (Ser)1. UDP-D-glucuronate + G00156 <=> UDP + G00157 (R05928, EC 2.4.1.135). Catalysed by galactosylgalactosylxylosylprotein 3-beta-glucuronosyltransferase 3: GlcAT-I (118072025).

## Glycosaminoglycan biosynthesis, heparan sulfate backbone (module M00059, complete in this genome)
Step 1: (Gal)2 (GlcA)1 (Xyl)1 (Ser)1 => (Gal)2 (GlcA)1 (GlcNAc)1 (Xyl)1 (Ser)1. UDP-N-acetyl-D-glucosamine + G00157 <=> UDP + G00162 (R05930, EC 2.4.1.223). Catalysed by alpha-1,4-N-acetylglucosaminyltransferase EXTL3: botv (118063990).
Step 2: (Gal)2 (GlcA)1 (GlcNAc)1 (Xyl)1 (Ser)1 => (Gal)2 (GlcA)2 (GlcNAc)1 (Xyl)1 (Ser)1. UDP-D-glucuronate + G00162 <=> UDP + G00163 (R05935, EC 2.4.1.225). Catalysed by glucuronyl/N-acetylglucosaminyl transferase EXT1: ttv (118067431); glucuronyl/N-acetylglucosaminyl transferase EXT2: sotv (118074555).
Step 3: (Gal)2 (GlcA)2 (GlcNAc)1 (Xyl)1 (Ser)1 => (Gal)2 (GlcA)2 (GlcNAc)2 (Xyl)1 (Ser)1. UDP-N-acetyl-D-glucosamine + G00163 <=> UDP + G00164 (R05936, EC 2.4.1.224). Catalysed by alpha-1,4-N-acetylglucosaminyltransferase EXTL3: botv.

## Further reactions
G00164 + UDP-D-glucuronate <=> G00165 + UDP (R10138, EC 2.4.1.225). Catalysed by glucuronyl/N-acetylglucosaminyl transferase EXT1: ttv; glucuronyl/N-acetylglucosaminyl transferase EXT2: sotv.
G00165 + UDP-N-acetyl-D-glucosamine <=> G13062 + UDP (R10139, EC 2.4.1.224). Catalysed by glucuronyl/N-acetylglucosaminyl transferase EXT1: ttv; glucuronyl/N-acetylglucosaminyl transferase EXT2: sotv.

## Other genes on the map
sfl (118068035): bifunctional heparan sulfate N-deacetylase/N-sulfotransferase [K02577; EC 3.5.1.-, 2.8.2.8]
Hsepi (118068612): D-glucuronyl C5-epimerase B isoform X1 [K01793; EC 5.1.3.17]
Hs2st (118070618): heparin sulfate O-sulfotransferase [K02513; EC 2.8.2.-]
Hs6st (118066419): heparan-sulfate 6-O-sulfotransferase 1 [K02514; EC 2.8.2.-]
Hs3st-B (118070287): heparan sulfate glucosamine 3-O-sulfotransferase 6 [K07809; EC 2.8.2.30]
Hs3st-A (118064809): heparan sulfate glucosamine 3-O-sulfotransferase 1 [K08104; EC 2.8.2.23]

## Modules complete in this genome
Glycosaminoglycan biosynthesis, linkage tetrasaccharide (M00057)
Glycosaminoglycan biosynthesis, heparan sulfate backbone (M00059)
